Glyoxylate cycle in Streptomyces paludis

Class: Carbohydrate metabolism. Proteins placed by automatic annotation (unreviewed entries).

Sub-pathway: (S)-malate from isocitrate
Step 2 of 2: malate synthase (EC 2.3.3.9). Genes: DVK44_29165 (A0A345HWK7)
  glyoxylate + acetyl-CoA + H2O = (S)-malate + CoA + H(+) [RHEA:18181]
